EMBL GEMs Legionella gratiana Lyon 8420412: Amino Acid Metabolism
Organism: Legionella gratiana Lyon 8420412
3 reactions and 1 gene.
The model file names no subsystems; reactions are grouped by the subsystem or pathway that their identifiers have in BiGG, VMH, KEGG or MetaCyc, so a group may be only a fragment of its pathway.

1. L-alanine dehydrogenase, EC 1.4.1.1
   L-Alanine + H2O + Nicotinamide adenine dinucleotide => H+ + Nicotinamide adenine dinucleotide - reduced + Ammonium + Pyruvate  (cytosol)
   Genes: WP_058500032.1

2. Ornithine transacetylase, EC 2.3.1.35
   N2-Acetyl-L-ornithine + L-Glutamate <=> N-Acetyl-L-glutamate + Ornithine  (cytosol)

3. Phosphoserine:homoserine phosphotransferase
   L-Homoserine + O-Phospho-L-serine => O-Phospho-L-homoserine + L-Serine  (cytosol)